Pantothenate/CoA biosynthesis in Owenweeksia hongkongensis DSM 17368

Genome GCF_000236705.1 (Bacteroidota); 7 of 13 orthologous groups present.

- PanB, Ketopantoate hydroxymethyltransferase (COG0413; EC 2.1.2.11): OWEHO_RS05730 (WP_014201530.1, 272 aa)
  (6R)-5,10-methylene-5,6,7,8-tetrahydrofolate + 3-methyl-2-oxobutanoate + H2O = 2-dehydropantoate + (6S)-5,6,7,8-tetrahydrofolate
- PanD, Aspartate 1-decarboxylase (COG0853; EC 4.1.1.11): OWEHO_RS13260 (WP_014203000.1, 116 aa)
  L-aspartate + H(+) = beta-alanine + CO2
- GadA, Aspartate 1-decarboxylase (COG0076; EC 4.1.1.11): OWEHO_RS03970 (WP_014201179.1, 413 aa), OWEHO_RS04775 (WP_014201338.1, 380 aa)
  L-aspartate + H(+) = beta-alanine + CO2
- PanC, Pantothenate synthetase (pantoate--beta-alanine ligase, AMP-forming) (COG0414; EC 6.3.2.1): OWEHO_RS13265 (WP_014203001.1, 280 aa)
  (R)-pantoate + beta-alanine + ATP = (R)-pantothenate + AMP + diphosphate + H(+)
- CoaBC, Phosphopantothenoylcysteine synthetase (COG0452; EC 4.1.1.36;EC 6.3.2.5): OWEHO_RS03035 (WP_014200989.1, 402 aa)
  N-[(R)-4-phosphopantothenoyl]-L-cysteine + H(+) = (R)-4'-phosphopantetheine + CO2; (R)-4'-phosphopantothenate + L-cysteine + CTP = N-[(R)-4-phosphopantothenoyl]-L-cysteine + CMP + diphosphate + H(+)
- CoaD, Phosphopantetheine adenylyltransferase (COG0669; EC 2.7.7.3): OWEHO_RS07675 (WP_014201906.1, 151 aa)
  (R)-4'-phosphopantetheine + ATP + H(+) = 3'-dephospho-CoA + diphosphate
- CoaE, Dephospho-CoA kinase (COG0237; EC 2.7.1.24): OWEHO_RS04250 (WP_014201234.1, 198 aa)
  3'-dephospho-CoA + ATP = ADP + CoA + H(+)
Not found in this genome: PanE (COG1893), aPPS (COG1701), CoaA (COG1072), PanK (COG5146), PoK (COG1829), CAB4 (COG1019)
